# Ribosome - Thermobifida fusca
KEGG pathway tfu03010
Organism: Thermobifida fusca (Prokaryotes > Bacteria > Actinomycetota > Thermobifida)
Derived from the reference map by orthology, which does not show that the pathway is active here.
Class: Genetic Information Processing > Translation

Genes:
Tfu_R0025: 16S ribosomal RNA [K01977]
Tfu_R0044: 16S ribosomal RNA [K01977]
Tfu_R0049: 16S ribosomal RNA [K01977]
Tfu_R0067: 16S ribosomal RNA [K01977]
Tfu_R0024: 23S ribosomal RNA [K01980]
Tfu_R0043: 23S ribosomal RNA [K01980]
Tfu_R0048: 23S ribosomal RNA [K01980]
Tfu_R0066: 23S ribosomal RNA [K01980]
Tfu_R0023: 5S ribosomal RNA [K01985]
Tfu_R0042: 5S ribosomal RNA [K01985]
Tfu_R0047: 5S ribosomal RNA [K01985]
Tfu_R0065: 5S ribosomal RNA [K01985]
Tfu_1191: SSU ribosomal protein S1P [K02945]
Tfu_0676: SSU ribosomal protein S2P [K02967]
Tfu_2640: SSU ribosomal protein S3P [K02982]
Tfu_1013: SSU ribosomal protein S4P [K02986]
Tfu_2629: SSU ribosomal protein S5P [K02988]
Tfu_3095: SSU ribosomal protein S6P [K02990]
Tfu_2650: SSU ribosomal protein S7P [K02992]
Tfu_2632: SSU ribosomal protein S8P [K02994]
Tfu_2613: SSU ribosomal protein S9P [K02996]
Tfu_2647: SSU ribosomal protein S10P [K02946]
Tfu_2619: SSU ribosomal protein S11P [K02948]
Tfu_2651: SSU ribosomal protein S12P [K02950]
Tfu_2620: SSU ribosomal protein S13P [K02952]
Tfu_2633: SSU ribosomal protein S14P [K02954]
Tfu_0783: SSU ribosomal protein S15P [K02956]
Tfu_0662: SSU ribosomal protein S16P [K02959]
Tfu_2637: SSU ribosomal protein S17P [K02961]
Tfu_3093: SSU ribosomal protein S18P [K02963]
Tfu_2642: SSU ribosomal protein S19P [K02965]
Tfu_0827: SSU ribosomal protein S20P [K02968]
Tfu_2657: LSU ribosomal protein L1P [K02863]
Tfu_2643: LSU ribosomal protein L2P [K02886]
Tfu_2646: LSU ribosomal protein L3P [K02906]
Tfu_2645: LSU ribosomal protein L4P [K02926]
Tfu_2634: LSU ribosomal protein L5P [K02931]
Tfu_2631: LSU ribosomal protein L6P [K02933]
Tfu_3092: LSU ribosomal protein L9P [K02939]
Tfu_2656: LSU ribosomal protein L10P [K02864]
Tfu_2658: LSU ribosomal protein L11P [K02867]
Tfu_2655: LSU ribosomal protein L12P [K02935]
Tfu_2614: LSU ribosomal protein L13P [K02871]
Tfu_2636: LSU ribosomal protein L14P [K02874]
Tfu_2627: LSU ribosomal protein L15P [K02876]
Tfu_2639: LSU ribosomal protein L16P [K02878]
Tfu_2617: LSU ribosomal protein L17P [K02879]
Tfu_2630: LSU ribosomal protein L18P [K02881]
Tfu_0666: LSU ribosomal protein L19P [K02884]
Tfu_2064: LSU ribosomal protein L20P [K02887]
Tfu_2182: LSU ribosomal protein L21P [K02888]
Tfu_2641: LSU ribosomal protein L22P [K02890]
Tfu_2644: LSU ribosomal protein L23P [K02892]
Tfu_2635: LSU ribosomal protein L24P [K02895]
Tfu_0416: LSU ribosomal protein L25P [K02897]
Tfu_2181: LSU ribosomal protein L27P [K02899]
Tfu_0645: LSU ribosomal protein L28P [K02902]
Tfu_2638: LSU ribosomal protein L29P [K02904]
Tfu_2628: LSU ribosomal protein L30P [K02907]
Tfu_2420: LSU ribosomal protein L31P [K02909]
Tfu_0650: LSU ribosomal protein L32P [K02911]
Tfu_2667: LSU ribosomal protein L33P [K02913]
Tfu_3117: LSU ribosomal protein L34P [K02914]
Tfu_2065: LSU ribosomal protein L35P [K02916]
Tfu_2621: LSU ribosomal protein L36P [K02919]
